Target: Atp6v1d
Organism: Mus musculus (translated from human by orthology)
Identifier: P57746
Protein name: V-type proton ATPase subunit D

Regulation collected from pathway and interaction resources:
Binding partners, no direction known: Atp6v1f [HINT, HuRI, IntAct; PMID 33065002, 33961781, 35271311, 35672408, 35994636, 32296183]; Bbln [HINT, HuRI, IntAct; PMID 33961781, 35271311, 32296183]; Tomm34 [HPRD, Lit-BM-17; PMID 11913976]; Vps52 [HuRI, IntAct; PMID 25416956, 32296183]